One subsystem of Aliivibrio_sp__S50_bc45__testmultiplegenomes_RAST_fbamodel_SEED_model (TheMEMOLab/SalmonMicrobialGenomeAtlas_SMGA), a genome-scale metabolic model of Aliivibrio sp.: 4 reactions and 5 genes.
The model file names no subsystems; reactions are grouped by the subsystem or pathway that their identifiers have in BiGG, VMH, KEGG or MetaCyc, so a group may be only a fragment of its pathway.

reaction | equation | compartment | EC | gene rule | PMID
(2S,3S)-3-hydroxy-2-methylbutanoyl-CoA:NAD+ oxidoreductase | NAD + 2-methyl-3-hydroxy-butyryl-CoA <-> NADH + H+ + 2-Methylacetoacetyl-CoA | cytosol_0 | 1.1.1.178, 1.1.1.35 | Aliivibrio_sp._S50_bc45__testmultiplegenomes.RAST.CDS.2519 or Aliivibrio_sp._S50_bc45__testmultiplegenomes.RAST.CDS.558 | -
acetyl CoA propanoyl CoA 2 C acetyltransferase | Acetyl-CoA + Propionyl-CoA <-> CoA + 2-Methylacetoacetyl-CoA | cytosol_0 | 2.3.1.16, 2.3.1.9 | Aliivibrio_sp._S50_bc45__testmultiplegenomes.RAST.CDS.2520 or Aliivibrio_sp._S50_bc45__testmultiplegenomes.RAST.CDS.557 | -
(S)-3-Hydroxyisobutyryl-CoA hydro-lyase | H2O + Methacrylyl-CoA <-> (S)-3-Hydroxyisobutyryl-CoA | cytosol_0 | 4.2.1.17 | Aliivibrio_sp._S50_bc45__testmultiplegenomes.RAST.CDS.558 or Aliivibrio_sp._S50_bc45__testmultiplegenomes.RAST.CDS.2519 or Aliivibrio_sp._S50_bc45__testmultiplegenomes.RAST.CDS.2373 | -
(2S,3S)-3-Hydroxy-2-methylbutanoyl-CoA hydro-liase | 2-methyl-3-hydroxy-butyryl-CoA <-> H2O + Tiglyl-CoA | cytosol_0 | 4.2.1.17 | Aliivibrio_sp._S50_bc45__testmultiplegenomes.RAST.CDS.2519 or Aliivibrio_sp._S50_bc45__testmultiplegenomes.RAST.CDS.2373 or Aliivibrio_sp._S50_bc45__testmultiplegenomes.RAST.CDS.558 | -

Subsystem: Valine, leucine and isoleucine degradation